Organism: Schrenkiella parvula
Source: MapMan bin assignment (PLAZA 5.0)

Genes assigned to this bin (1):
- Sp2g23860

MapMan bin: Cytoskeleton organisation > actin and tubulin folding > Prefoldin co-chaperone complex > component PFD5
Identifier: 20.3.2.5
Parent bin: Cytoskeleton organisation > actin and tubulin folding > Prefoldin co-chaperone complex
